Galactose metabolism in Planomicrobium soli

Class: Carbohydrate metabolism. Proteins placed by automatic annotation (unreviewed entries).

Member: galactokinase (EC 2.7.1.6). Genes: galK (B0H99_106108, A0A2P8H1K4)
  alpha-D-galactose + ATP = alpha-D-galactose 1-phosphate + ADP + H(+) [RHEA:13553]
Member: UDP-glucose--hexose-1-phosphate uridylyltransferase (EC 2.7.7.12). Genes: galT (B0H99_106106, A0A2P8H1J7)
  alpha-D-galactose 1-phosphate + UDP-alpha-D-glucose = alpha-D-glucose 1-phosphate + UDP-alpha-D-galactose [RHEA:13989]
Member: UDP-glucose 4-epimerase (EC 5.1.3.2). Genes: B0H99_106107 (A0A2P8H1K0), B0H99_104167 (A0A2P8H3B2)
  UDP-alpha-D-glucose = UDP-alpha-D-galactose [RHEA:22168]
